EMBL GEMs Caenispirillum salinarum AK4: Aromatic Compounds Degradation, B Ketoadipate pathway
Organism: Caenispirillum salinarum AK4
5 reactions and 1 gene.
The model file names no subsystems; reactions are grouped by the subsystem or pathway that their identifiers have in BiGG, VMH, KEGG or MetaCyc, so a group may be only a fragment of its pathway.

reaction | equation | compartment | EC | gene rule | PMID
4HBHYOX: 4 hydroxybenzoate NADPHoxygen oxidoreductase  3 hydroxylating | 4-Hydroxybenzoate + H+ + NADPH + O2 → H2O + NADP+ + 3,4-Dihydroxybenzoate | cytosol | 1.14.13.33 | - | -
PCADYOX: Protocatechuate 3 4 dioxygenase | O2 + 3,4-Dihydroxybenzoate → 2 H+ + Cis,cis-Butadiene-1,2,4-tricarboxylate | cytosol | 1.13.11.3 | - | -
MUCCY_kt: MUCCY kt | H+ + Cis,cis-Butadiene-1,2,4-tricarboxylate → 4-Carboxymuconolactone | cytosol | 5.5.1.2 | - | -
OXOAEL: 3-oxoadipate enol-lactone hydrolase | H2O + 5-Oxo-4,5-dihydrofuran-2-acetate → H+ + 3-Oxoadipate | cytosol | 3.1.1.24 | WP_009541132.1 | -
3OADPCOAT: 3-oxoadipate CoA-transferase | Succinyl-CoA + 3-Oxoadipate → 3-Oxoadipyl-CoA + Succinate | cytosol | 2.8.3.6 | - | -